Root gravitropism

Organism: Brassica oleracea
Source: Plant Reactome R-BOL-9928372; GO: gravitropism (GO:0009630)

Inferred computationally, by protein orthology, from the curated rice pathway; names of forms and residue numbers follow that pathway's proteins.

Parent pathway: Gravitropism under normal or artificial gravity environments
Sub-pathways:
- Starch biosynthesis
- Gravity sensing and statolith sedimentation
- Polar auxin transport
- Root angle formation: elongation and curvature response

Members (sub-pathways included) (85): Bo01234s020, Bo3g019450, Bo3g019460, Bo5g014950, Bo5g126080, Bo6g009280, LOC106292572, LOC106292781, LOC106293681, LOC106295207, LOC106295276, LOC106295327, LOC106295596, LOC106295842, LOC106297001, LOC106300232, LOC106300915, LOC106301951, LOC106302061, LOC106302258, LOC106306075, LOC106306142, LOC106306642, LOC106306716, LOC106306804, LOC106306931, LOC106308014, LOC106308267, LOC106310609, LOC106311568, LOC106311870, LOC106311944, LOC106312043, LOC106312417, LOC106312574, LOC106312732, LOC106312838, LOC106315463, LOC106315781, LOC106316397, LOC106317031, LOC106317084, LOC106318144, LOC106318630, LOC106318836, LOC106318844, LOC106318940, LOC106319198, LOC106319276, LOC106319363, LOC106319443, LOC106320564, LOC106320738, LOC106323048, LOC106323922, LOC106324059, LOC106324757, LOC106325576, LOC106325793, LOC106325938, LOC106326445, LOC106326533, LOC106327347, LOC106327779, LOC106327926, LOC106328411, LOC106329249, LOC106329274, LOC106329295, LOC106333230, LOC106335431, LOC106335493, LOC106335507, LOC106336916, LOC106337828, LOC106341219, LOC106342001, LOC106342315, LOC106342684, LOC106342686, LOC106342923, LOC106343370, LOC106343905, LOC106344020, LOC106344092
Oryza sativa Japonica Group genes: CPK13, CPK5, RBOHE, RBOHF